One subsystem of Gut microbiome atlas model msp_0937, a genome-scale metabolic model of unclassified Sutterellaceae (metagenomic species pangenome msp_0937): 4 reactions.
The model file names no subsystems; reactions are grouped by the subsystem or pathway that their identifiers have in BiGG, VMH, KEGG or MetaCyc, so a group may be only a fragment of its pathway.

- H+ + Glutaconyl-1-CoA -> CO2 + Crotonyl-CoA in the cytosol. Glutaconyl-1-CoA carboxy-lyase (EC 4.1.1.70), no gene assigned.
- 4-Carboxymuconolactone <-> H+ + 3-Carboxy-cis,cis-muconate in the cytosol. 2-Carboxy-2,5-dihydro-5-oxofuran-2-acetate lyase (decyclizing) (EC 5.5.1.2), no gene assigned.
- H+ + 4-Carboxymuconolactone <-> CO2 + 3-oxoadipate-enol-lactone in the cytosol. 4-Carboxymuconolactone carboxy-lyase (EC 4.1.1.44), no gene assigned.
- H2O + 3-oxoadipate-enol-lactone -> H+ + 3-Oxoadipate in the cytosol. 4-Carboxymethylbut-3-en-4-olide enol-lactonohydrolase (EC 3.1.1.24), no gene assigned.

Subsystem: Benzoate degradation